MapMan bin: Protein modification > phosphorylation > TKL protein kinase superfamily > protein kinase (DLSV)
Species: Aegilops tauschii
Database: MapMan bin assignment (PLAZA 5.0)
Identifier: 18.4.1.46
Parent bin: Protein modification > phosphorylation > TKL protein kinase superfamily

Genes assigned to this bin (68):
- AET0Gv20012100
- AET1Gv20007600
- AET1Gv20066800
- AET1Gv20094600
- AET1Gv20142700
- AET1Gv20190600
- AET1Gv20509400
- AET1Gv20683200
- AET1Gv20997000
- AET1Gv20997100
- AET1Gv21034400
- AET1Gv21035000
- AET2Gv20000100
- AET2Gv20007700
- AET2Gv20034500
- AET2Gv20043100
- AET2Gv20043300
- AET2Gv20106200
- AET2Gv20129700
- AET2Gv20177800
- AET2Gv20410400
- AET2Gv20856200
- AET2Gv21282500
- AET2Gv21295200
- AET2Gv21296200
- AET3Gv20175400
- AET3Gv20187000
- AET3Gv20983800
- AET3Gv20984000
- AET3Gv21260500
- AET4Gv20191100
- AET4Gv20191600
- AET4Gv20192400
- AET4Gv20747500
- AET5Gv20020900
- AET5Gv20021200
- AET5Gv20021400
- AET5Gv20032800
- AET5Gv20572700
- AET5Gv20953500
- AET5Gv20955800
- AET5Gv21070600
- AET5Gv21111300
- AET5Gv21180900
- AET5Gv21204800
- AET6Gv20090200
- AET6Gv20090400
- AET6Gv20104100
- AET6Gv20104500
- AET6Gv20350200
- AET7Gv20001800
- AET7Gv20002500
- AET7Gv20012200
- AET7Gv20023700
- AET7Gv20024600
- AET7Gv20044000
- AET7Gv20896000
- AET7Gv21186600
- AET7Gv21193300
- AET7Gv21206200
- AET7Gv21220500
- AET7Gv21257700
- AET7Gv21285400
- AET7Gv21302200
- AET7Gv21304300
- AET7Gv21304700
- AET7Gv21304800
- AET7Gv21313000
